Predicted complex ADCK2-LRRC8B-LRRC8C-LRRC8D and others
Organism: Homo sapiens
Complex Portal accession: CPX-12959

Components:
- SLC25A17 (Peroxisomal membrane protein PMP34, UniProt O43808)
- TMEM164 (Transmembrane protein 164, UniProt Q5U3C3)
- LRRC8B (Volume-regulated anion channel subunit LRRC8B, UniProt Q6P9F7)
- LRRC8D (Volume-regulated anion channel subunit LRRC8D, UniProt Q7L1W4)
- ADCK2 (Uncharacterized aarF domain-containing protein kinase 2, UniProt Q7Z695)
- LRRC8C (Volume-regulated anion channel subunit LRRC8C, UniProt Q8TDW0)

hu.MAP: huMAP3_06870.1
Evidence: machine learning method evidence used in automatic assertion (ECO:0008004)